Pathway: Nicotinate and nicotinamide metabolism - Billgrantia diversa
KEGG pathway hamc00760
Organism: Billgrantia diversa (Prokaryotes > Bacteria > other Gammaproteobacteria > Billgrantia)
Genes are placed on KEGG's reference pathway by orthology. The organism may not use every step.
Class: Metabolism > Metabolism of cofactors and vitamins

[NAD biosynthesis, aspartate => quinolinate => NAD (module M00115, complete in this genome)]
1. L-Aspartate => Iminoaspartate. L-Aspartate + Oxygen <=> Iminoaspartate + Hydrogen peroxide (R00481, EC 1.4.3.16). Catalysed by L-aspartate oxidase: nadB (HNO52_12510).
2. Iminoaspartate => Quinolinate. Quinolinate + 2 H2O + Orthophosphate <=> Iminoaspartate + Glycerone phosphate (R04292, EC 2.5.1.72). Catalysed by quinolinate synthase: nadA (HNO52_04145).
3. Quinolinate => Nicotinate D-ribonucleotide. Nicotinate D-ribonucleotide + Diphosphate + CO2 <=> Quinolinate + 5-Phospho-alpha-D-ribose 1-diphosphate (R03348, EC 2.4.2.19). Catalysed by nicotinate-nucleotide pyrophosphorylase (carboxylating): HNO52_04200, HNO52_05250.
4. Nicotinate D-ribonucleotide <=> Deamino-NAD+. ATP + Nicotinate D-ribonucleotide <=> Diphosphate + Deamino-NAD+ (R03005, EC 2.7.7.1, 2.7.7.18). Catalysed by nicotinate-nucleotide adenylyltransferase: nadD (HNO52_13010); bifunctional NMN adenylyltransferase/nudix hydrolase: HNO52_10585.
5. Deamino-NAD+ => NAD+. ATP + Deamino-NAD+ + Ammonia <=> AMP + Diphosphate + NAD+ (R00189, EC 6.3.1.5). Catalysed by NAD+ synthase: nadE (HNO52_13775). Alternatively: ATP + Deamino-NAD+ + L-Glutamine + H2O <=> AMP + Diphosphate + NAD+ + L-Glutamate (R00257, EC 6.3.5.1). Catalysed by NAD+ synthase (glutamine-hydrolysing): HNO52_18555.

[Nicotinate degradation, nicotinate => fumarate (module M00622, complete in this genome)]
1. Nicotinate => 6-Hydroxynicotinate. Nicotinate + H2O + 2 Ferricytochrome <=> 6-Hydroxynicotinate + 2 Ferrocytochrome + 2 H+ (R09473, EC 1.17.2.1). Catalysed by nicotinate dehydrogenase subunit A: HNO52_05100; nicotinate dehydrogenase subunit B: HNO52_05095, HNO52_05130.
2. 6-Hydroxynicotinate => 2,5-Dihydroxypyridine. 6-Hydroxynicotinate + NADH + Oxygen + H+ <=> 2,5-Dihydroxypyridine + NAD+ + CO2 + H2O (R08764, EC 1.14.13.114). Catalysed by 6-hydroxynicotinate 3-monooxygenase: HNO52_05105.
3. 2,5-Dihydroxypyridine => N-Formylmaleamic acid. 2,5-Dihydroxypyridine + Oxygen <=> N-Formylmaleamic acid (R09125, EC 1.13.11.9). Catalysed by 2,5-dihydroxypyridine 5,6-dioxygenase: HNO52_05080.
4. N-Formylmaleamic acid => Maleamate. N-Formylmaleamic acid + H2O <=> Maleamate + Formate (R09126, EC 3.5.1.106). Catalysed by N-formylmaleamate deformylase: HNO52_05110.
5. Maleamate => Maleic acid. Maleic acid + Ammonia <=> Maleamate + H2O (R03540, EC 3.5.1.107). Catalysed by maleamate amidohydrolase: HNO52_01110, HNO52_05120, HNO52_16600.
6. Maleic acid <=> Fumarate (R01087, EC 5.2.1.1). Catalysed by maleate isomerase: HNO52_05115.

[Further reactions]
- Succinate semialdehyde => Succinate. Succinate semialdehyde + NAD+ + H2O <=> Succinate + NADH + H+ (R00713, EC 1.2.1.16). Catalysed by succinate-semialdehyde dehydrogenase / glutarate-semialdehyde dehydrogenase: HNO52_06845, HNO52_13100.
- Succinate semialdehyde => Succinate. Succinate semialdehyde + NADP+ + H2O <=> Succinate + NADPH + H+ (R00714, EC 1.2.1.16, 1.2.1.79). Catalysed by succinate-semialdehyde dehydrogenase / glutarate-semialdehyde dehydrogenase: HNO52_06845, HNO52_13100.
- Nicotinate D-ribonucleotide <=> Nicotinate. Nicotinate D-ribonucleotide + Diphosphate + ADP + Orthophosphate <=> Nicotinate + 5-Phospho-alpha-D-ribose 1-diphosphate + ATP + H2O + H+ (R01724, EC 6.3.4.21). Catalysed by nicotinate phosphoribosyltransferase: pncB (HNO52_05570).
- Nicotinate D-ribonucleotide => Nicotinate D-ribonucleoside. Nicotinate D-ribonucleotide + H2O <=> Nicotinate D-ribonucleoside + Orthophosphate (R03346, EC 3.1.3.5). Catalysed by 5'/3'-nucleotidase: surE (HNO52_15420).
- Nicotinate D-ribonucleoside <=> Nicotinate. Nicotinate D-ribonucleoside + Orthophosphate <=> Nicotinate + alpha-D-Ribose 1-phosphate + H+ (R02295, EC 2.4.2.1). Catalysed by purine-nucleoside phosphorylase: deoD (HNO52_00760).
- Deamino-NAD+ => Nicotinate D-ribonucleotide. Deamino-NAD+ + H2O <=> AMP + Nicotinate D-ribonucleotide (R03004, EC 3.6.1.22, 3.6.1.9). Catalysed by NAD+ diphosphatase: nudC (HNO52_10155); nucleoside triphosphate diphosphatase: mazG (HNO52_08125).
- NAD+ => Nicotinamide D-ribonucleotide. NAD+ + H2O <=> AMP + Nicotinamide D-ribonucleotide (R00103, EC 3.6.1.22, 3.6.1.9). Catalysed by NAD+ diphosphatase: nudC; nucleoside triphosphate diphosphatase: mazG.
- Nicotinamide D-ribonucleotide <=> NAD+. ATP + Nicotinamide D-ribonucleotide <=> Diphosphate + NAD+ (R00137, EC 2.7.7.1, 2.7.7.18). Catalysed by nicotinate-nucleotide adenylyltransferase: nadD; bifunctional NMN adenylyltransferase/nudix hydrolase: HNO52_10585.
- NAD+ => NADP+. ATP + NAD+ <=> ADP + NADP+ (R00104, EC 2.7.1.23). Catalysed by NAD+ kinase: HNO52_13905.
- NAD+ <=> NADP+. NADPH + NAD+ <=> NADP+ + NADH (R00112, EC 1.6.1.1). Catalysed by NAD(P) transhydrogenase: sthA (HNO52_12850).
- NAD+ => Nicotinamide. NAD+ + Histone N6-acetyl-L-lysine + H2O <=> Nicotinamide + Histone-L-lysine + O-Acetyl-ADP-ribose + H+ (R10633, EC 2.3.1.286). Catalysed by NAD-dependent protein deacetylase/lipoamidase: HNO52_17665.
- NAD+ => Nicotinamide. NAD+ + Protein N6-acetyl-L-lysine + H2O <=> Nicotinamide + Protein lysine + O-Acetyl-ADP-ribose + H+ (R10634, EC 2.3.1.286). Catalysed by NAD-dependent protein deacetylase/lipoamidase: HNO52_17665.
- NAD+ <=> NADP+. NADPH + NAD+ + H+ <=> NADP+ + NADH + H+ (R13176, EC 7.1.1.1). Catalysed by proton-translocating NAD(P)+ transhydrogenase subunit alpha: HNO52_14510; proton-translocating NAD(P)+ transhydrogenase subunit beta: HNO52_14505.
- Nicotinamide D-ribonucleotide => Nicotinate D-ribonucleotide. Nicotinamide D-ribonucleotide + H2O <=> Nicotinate D-ribonucleotide + Ammonia (R02322, EC 3.5.1.42). Catalysed by nicotinamide-nucleotide amidase: HNO52_02875.
- Nicotinamide D-ribonucleotide => Nicotinamide-beta-riboside. Nicotinamide D-ribonucleotide + H2O <=> Nicotinamide-beta-riboside + Orthophosphate (R02323, EC 3.1.3.5). Catalysed by 5'/3'-nucleotidase: surE.
- Nicotinamide-beta-riboside <=> Nicotinamide. Nicotinamide-beta-riboside + Orthophosphate <=> Nicotinamide + alpha-D-Ribose 1-phosphate (R02294, EC 2.4.2.1). Catalysed by purine-nucleoside phosphorylase: deoD.

[Modules complete in this genome]
- NAD biosynthesis, aspartate => quinolinate => NAD (M00115)
- Nicotinate degradation, nicotinate => fumarate (M00622)
